Chorismate biosynthesis in Morganella psychrotolerans

Class: Metabolic intermediate biosynthesis. Proteins placed by automatic annotation (unreviewed entries).

Sub-pathway: chorismate from D-erythrose 4-phosphate and phosphoenolpyruvate
Step 1 of 7: 3-deoxy-7-phosphoheptulonate synthase (EC 2.5.1.54). Genes: AYY18_10250 (A0A1B8H5E2), AYY18_19500 (A0A1B8HKA6), AYY18_00655 (A0A1B8HUI1)
  D-erythrose 4-phosphate + phosphoenolpyruvate + H2O = 7-phospho-2-dehydro-3-deoxy-D-arabino-heptonate + phosphate [RHEA:14717]
Step 2 of 7: 3-dehydroquinate synthase (EC 4.2.3.4). Genes: aroB (AYY18_11090, A0A1B8H299)
  7-phospho-2-dehydro-3-deoxy-D-arabino-heptonate = 3-dehydroquinate + phosphate [RHEA:21968]
Step 3 of 7: 3-dehydroquinate dehydratase (EC 4.2.1.10). Genes: aroQ (AYY18_03630, A0A1B8HNU8)
  3-dehydroquinate = 3-dehydroshikimate + H2O [RHEA:21096]
Step 4 of 7: shikimate dehydrogenase (NADP(+)) (EC 1.1.1.25). Genes: aroE (AYY18_19290, A0A1B8HKN7)
  shikimate + NADP(+) = 3-dehydroshikimate + NADPH + H(+) [RHEA:17737]
Step 5 of 7: shikimate kinase (EC 2.7.1.71). Genes: aroK (AYY18_11095, A0A1B8H2A5), aroK (AYY18_07945, A0A1B8HBD5)
  shikimate + ATP = 3-phosphoshikimate + ADP + H(+) [RHEA:13121]
Step 6 of 7: 3-phosphoshikimate 1-carboxyvinyltransferase (EC 2.5.1.19). Genes: aroA (AYY18_09535, A0A1B8H525)
  3-phosphoshikimate + phosphoenolpyruvate = 5-O-(1-carboxyvinyl)-3-phosphoshikimate + phosphate [RHEA:21256]
Step 7 of 7: chorismate synthase (EC 4.2.3.5). Genes: aroC (AYY18_01855, A0A1B8HUF8)
  5-O-(1-carboxyvinyl)-3-phosphoshikimate = chorismate + phosphate [RHEA:21020]
